L-threonine biosynthesis in Bacteroides stercoris

Class: Amino-acid biosynthesis. Proteins placed by automatic annotation (unreviewed entries).

Sub-pathway: L-threonine from L-aspartate
Step 1 of 5: aspartate kinase (EC 2.7.2.4). Genes: lysC_2 (AA415_02871, A0A108T2Y4), lysC_1 (AA415_02529, A0A120A188)
  L-aspartate + ATP = 4-phospho-L-aspartate + ADP [RHEA:23776]
Step 1 of 5: aspartate kinase (EC 2.7.2.4); homoserine dehydrogenase (EC 1.1.1.3). Genes: thrA (AA415_03008, A0A108T2G0)
  L-aspartate + ATP = 4-phospho-L-aspartate + ADP [RHEA:23776]
  L-homoserine + NAD(+) = L-aspartate 4-semialdehyde + NADH + H(+) [RHEA:15757]
  L-homoserine + NADP(+) = L-aspartate 4-semialdehyde + NADPH + H(+) [RHEA:15761]
Step 2 of 5: aspartate-semialdehyde dehydrogenase (EC 1.2.1.11). Genes: asd (AA415_01315, A0A108TAJ7)
  L-aspartate 4-semialdehyde + phosphate + NADP(+) = 4-phospho-L-aspartate + NADPH + H(+) [RHEA:24284]
Step 5 of 5: threonine synthase (EC 4.2.3.1). Genes: thrC (AA415_03010, A0A108T2L8)
  O-phospho-L-homoserine + H2O = L-threonine + phosphate [RHEA:10840]
